Ubiquinone and other terpenoid-quinone biosynthesis - Varibaculum cambriense
KEGG pathway vcb00130
Organism: Varibaculum cambriense (Prokaryotes > Bacteria > Actinomycetota > Varibaculum)
Projected from a reference pathway through KEGG orthologs, so not all of it need apply to this organism.
Class: Metabolism > Metabolism of cofactors and vitamins

Menaquinone biosynthesis, chorismate (+ polyprenyl-PP) => menaquinol (module M00116, partly present)
Step 1: Chorismate <=> Isochorismate (R01717, EC 5.4.4.2). Catalysed by isochorismate synthase: CYK25_001405.
Step 2: Isochorismate => 2-Succinyl-5-enolpyruvyl-6-hydroxy-3-cyclohexene-1-carboxylate. Isochorismate + 2-Oxoglutarate <=> 2-Succinyl-5-enolpyruvyl-6-hydroxy-3-cyclohexene-1-carboxylate + CO2 (R08165, EC 2.2.1.9). Catalysed by 2-succinyl-5-enolpyruvyl-6-hydroxy-3-cyclohexene-1-carboxylate synthase: CYK25_001400.
Step 3: 2-Succinyl-5-enolpyruvyl-6-hydroxy-3-cyclohexene-1-carboxylate => (1R,6R)-6-Hydroxy-2-succinylcyclohexa-2,4-diene-1-carboxylate. Reaction R08166. No gene is listed for this step.
Step 4: (1R,6R)-6-Hydroxy-2-succinylcyclohexa-2,4-diene-1-carboxylate => 2-Succinylbenzoate. 2-Succinylbenzoate + H2O <=> (1R,6R)-6-Hydroxy-2-succinylcyclohexa-2,4-diene-1-carboxylate (R04031, EC 4.2.1.113). Catalysed by o-succinylbenzoate synthase: CYK25_001395.
Step 5: 2-Succinylbenzoate => 2-Succinylbenzoyl-CoA. ATP + 2-Succinylbenzoate + CoA <=> AMP + Diphosphate + 2-Succinylbenzoyl-CoA (R04030, EC 6.2.1.26). Catalysed by o-succinylbenzoate---CoA ligase: CYK25_001380.
Step 6: 2-Succinylbenzoyl-CoA <=> 1,4-Dihydroxy-2-naphthoyl-CoA. 2-Succinylbenzoyl-CoA <=> 1,4-Dihydroxy-2-naphthoyl-CoA + H2O (R07263, EC 4.1.3.36). Catalysed by naphthoate synthase: CYK25_001390.
Step 7: 1,4-Dihydroxy-2-naphthoyl-CoA => 1,4-Dihydroxy-2-naphthoate. Reaction R07262. No gene is listed for this step.
Step 8: 1,4-Dihydroxy-2-naphthoate + all-trans-Polyprenyl diphosphate => Demethylmenaquinol. all-trans-Polyprenyl diphosphate + 1,4-Dihydroxy-2-naphthoate <=> Demethylmenaquinol + Diphosphate + CO2 (R10757, EC 2.5.1.74). Catalysed by 1,4-dihydroxy-2-naphthoate polyprenyltransferase: CYK25_010330.
Step 9: Demethylmenaquinol => Menaquinol. Reaction R09736. No gene is listed for this step.
